Threonine biosynthesis in Formicincola oecophyllae F3b2

Genome GCF_006542395.2 (Alphaproteobacteria); 2 of 3 orthologous groups present.

- SrkA, Homoserine kinase (COG2334; EC 2.7.1.39): E3E12_RS01105 (WP_141442664.1, 362 aa), E3E12_RS03850 (WP_141443149.1, 409 aa)
  L-homoserine + ATP = O-phospho-L-homoserine + ADP + H(+)
- ThrC, Threonine synthase (COG0498; EC 4.2.3.1): E3E12_RS06765 (WP_141443625.1, 473 aa)
  O-phospho-L-homoserine + H2O = L-threonine + phosphate
Not found in this genome: ThrB (COG0083)
